L-leucine degradation in Betta splendens

Class: Amino-acid degradation. Proteins placed by automatic annotation (unreviewed entries).

Sub-pathway: (S)-3-hydroxy-3-methylglutaryl-CoA from 3-isovaleryl-CoA
Step 1 of 3: isovaleryl-CoA dehydrogenase (EC 1.3.8.4); short-chain acyl-CoA dehydrogenase (EC 1.3.8.1). Genes: ivd (A0A6P7LPA5)
  3-methylbutanoyl-CoA + oxidized [electron-transfer flavoprotein] + H(+) = 3-methylbut-2-enoyl-CoA + reduced [electron-transfer flavoprotein] [RHEA:12276]
  pentanoyl-CoA + oxidized [electron-transfer flavoprotein] + H(+) = (2E)-pentenoyl-CoA + reduced [electron-transfer flavoprotein] [RHEA:43456]
  butanoyl-CoA + oxidized [electron-transfer flavoprotein] + H(+) = (2E)-butenoyl-CoA + reduced [electron-transfer flavoprotein] [RHEA:24004]
  hexanoyl-CoA + oxidized [electron-transfer flavoprotein] + H(+) = (2E)-hexenoyl-CoA + reduced [electron-transfer flavoprotein] [RHEA:43464]
Step 2 of 3: methylcrotonoyl-CoA carboxylase (EC 6.4.1.4). Genes: si:ch211-198n5.11 (A0A6P7M7J7), mccc2 (A0A6P7NDE9)
  3-methylbut-2-enoyl-CoA + hydrogencarbonate + ATP = 3-methyl-(2E)-glutaconyl-CoA + ADP + phosphate + H(+) [RHEA:13589]
